Organism: Cucumis sativus
Source: MapMan bin assignment (MapMan store resource 536)

Methylcytosine-specific glycosylase (4):
csav3_5g035660, csav3_3g036780, csav3_6g014730, csav3_6g040410

Complex (4):
csav3_4g033210, csav3_2g005100, csav3_7g026680, csav3_3g047250

Regulatory factor (1):
csav3_1g006430

MapMan bin: Chromatin organisation > DNA methylation > ROS1-mediated DNA demethylation
Identifier: 12.5.3
Parent bin: Chromatin organisation > DNA methylation
Child terms with annotated genes: Chromatin organisation > DNA methylation > ROS1-mediated DNA demethylation > methylcytosine-specific DNA glycosylase (ROS1) (4); Chromatin organisation > DNA methylation > ROS1-mediated DNA demethylation > ROS1-recruitment complex (4); Chromatin organisation > DNA methylation > ROS1-mediated DNA demethylation > regulatory factor (MEM1) (1)
